# Neuroactive ligand-receptor interaction - Natator depressus (flatback sea turtle)
KEGG pathway nds04080
Organism: Natator depressus (flatback sea turtle) (Eukaryotes > Animals > Reptiles > Testudines)
Genes are placed on KEGG's reference pathway by orthology. The organism may not use every step.
Only part of this genome's gene assignments is listed here.
Class: Environmental Information Processing > Signaling molecules and interaction

Interactions and regulation (reference wiring, genes placed by orthology)
- Acetylcholine activates CHRM1 group (CHRM1, CHRM2, CHRM3, CHRM5).
- L-Adrenaline/L-Noradrenaline activates ADRA1A group (ADRA1A, ADRA1B, ADRA1D, ADRA2A, ADRA2B, ADRA2C, ADRB1, ADRB2, 141992702 [ADRA2C]).
- Dopamine activates DRD1 group (DRD1, DRD2, DRD3, DRD4, DRD5, 141978255 [DRD5]).
- KISS1 activates KISS1R/141975014 [KISS1R].
- POMC activates MC2R/MC3R/MC4R.
- F2 activates F2R/F2RL2/F2RL3.
- 141986017 [AVP] activates AVPR1A/AVPR1B.
- Anandamide/2-Arachidonoylglycerol activates CNR1/CNR2.
- 2-Acetyl-1-alkyl-sn-glycero-3-phosphocholine activates PTAFR.
- CRH/UCN/141997423 [CRH] activates CRHR1/CRHR2.
- LYPD6 activates CHRNA1 group (CHRNA1, CHRNA2, CHRNA3, CHRNA4, CHRNA5, CHRNA6, CHRNA9, CHRNA10, CHRNB1, CHRNB2, CHRNB3, CHRNB4, CHRND, CHRNE, CHRNG).
- N-Acetylaspartylglutamate activates GRIN1 group (GRIN1, GRIN2A, GRIN2C, GRIN2D, GRIN3A, GRIN3B).
- 4-Aminobutanoate activates GABRA2 group (GABRA2, GABRA1, GABRA6, GABRA3, GABRA5, GABRB1, GABRB2, GABRB3, GABRD, GABRE, GABRG1, GABRG2, GABRG3, GABRP, GABRR3, GABRR1, GABRQ, 141991673 [GABRP], 141983901 [GABRR]).
- Acetylcholine activates CHRNA1 group.
- Serotonin activates HTR1E group (HTR1E, HTR1B, HTR1A, HTR1F, HTR2A, HTR2C, HTR2B, HTR5A, HTR6, HTR7, 141995809 [HTR5], 141986019 [HTR7]).
- Histamine activates HRH1 group (HRH1, HRH2, HRH4, HRH3, 141986872 [HRH2], 141996847 [HRH3]).
- MLN activates MLNR.
- GNRH1/141986012 [GNRH] activates 141994588 [GNRHR].
- GCG activates GCGR/141994449 [GCGR].
- GCG activates GLP2R.
- ATP/UTP/ADP activates P2RX3 group (P2RX3, P2RX4, P2RX5, P2RX7, 141999287 [P2RX2]).
- L-Glutamate activates GRIA1 group (GRIA1, GRIA2, GRIA3, GRIA4, GRIK1, GRIK2, GRIK3, GRIK4, GRIK5, GRID2, GRIN1, GRIN2A, GRIN2C, GRIN2D, GRIN3A, GRIN3B).
- L-Aspartate activates GRIA1 group.
- L-Cysteate activates GRIA1 group.
- L-Homocysteic acid activates GRIA1 group.
- APELA activates APLNR/141999240 [APLNR].
- AGT activates AGTR1/AGTR2.
- APLN activates APLNR/141999240 [APLNR].
- NPY activates NPY1R group (NPY1R, NPY5R, 141991570 [NPY4R], 141991936 [NPY6R]).
- NPB activates NPBWR1.
- CGA activates FSHR.
- Melatonin activates MTNR1A group (MTNR1A, GPR50, MTNR1B, 141992728 [MTNR1A]).
- 1-Acyl-sn-glycerol 3-phosphate activates LPAR4 group (LPAR4, LPAR1, LPAR2, 141978812 [LPAR4]).
- ADCYAP1 activates ADCYAP1R1.
- Glycine activates GLRA1/GLRA2/GLRA3.
- beta-Alanine activates GLRA1/GLRA2/GLRA3.
- Taurine activates GLRA1/GLRA2/GLRA3.
- N-Arachidonyldopamine activates TRPV1.
- NMB/GRP activates NMBR/GRPR.
- Bombesin activates NMBR/GRPR.
- POMC/PDYN activates OPRD1/OPRK1/OPRM1.
- Morphine activates OPRD1/OPRK1/OPRM1.
- Endomorphin-1/Endomorphin-2 activates OPRD1/OPRK1/OPRM1.
- Prostaglandin D2 activates PTGDR.
- Prostaglandin E2 activates PTGER1 group (PTGER1, PTGER2, PTGER3, PTGER4).
- Sphingosine 1-phosphate/Sphinganine 1-phosphate activates S1PR1 group (S1PR1, S1PR2, S1PR4, S1PR5).
- Leukotriene B4 activates 141997540 [LTB4R2].
- VIP activates 141983347 [VIPR1].
- N-Oleoyldopamine activates TRPV1.
- Anandamide activates TRPV1.
- Palmitoylethanolamide activates TRPV1.
- C5 activates C5AR1/141976229 [C5AR1].
- CCK activates CCKAR/CCKBR.
- 141986016 [OXT] activates OXTR.
- SST activates SSTR2 group (SSTR2, SSTR3, SSTR4, SSTR5).
- Prostaglandin F2alpha activates PTGFR.
- Prostaglandin I2 activates PTGIR.
- Thromboxane A2 activates TBXA2R.
- RLN3/141988253 [RLN3] activates RXFP1/RXFP3/141977973 [RXFP3].
- L-Glutamate/L-Aspartate/L-Cysteate activates GRM2 group (GRM2, GRM3, GRM4, GRM5, GRM7, GRM8, 141976633 [GRM6]).
- 141978472 [GH] activates GHR.
- Cortisol activates NR3C1.
- Triiodothyronine/Thyroxine activates THRB.
- EDN1 activates EDNRA.
- TAC1 activates 141978094 [TACR1].
- Adenosine activates ADORA1 group (ADORA1, ADORA2A, ADORA2B, ADORA3).
- ATP/UTP/ADP activates P2RY2 group (P2RY2, P2RY1, P2RY4, P2RY10, LPAR4, P2RY13, 141993695 [P2RY2], 141989746 [P2RY1], 141993575 [P2RY10], 141978812 [LPAR4]).
- Leukotriene C4/Leukotriene D4/Leukotriene E4 activates CYSLTR1.
- 4-Aminobutanoate activates GABBR2/GABBR1/GPR156.
- LEP activates LEPR.
- PRL activates PRLR.
- Progesterone activates PGRMC2/PGRMC1.
- Progesterone activates PGRMC2/PGRMC1.

Genes
- F2 (141989751): coagulation factor II (thrombin) [K01313; EC 3.4.21.5]
- F2R (141987399): coagulation factor II (thrombin) receptor [K03914]
- BDKRB2 (141990182): bradykinin receptor B2 [K03916]
- 141975034: complement C3-like [K03990]
- C5 (141999863): complement component 5 [K03994]
- 141976229: C5a anaphylatoxin chemotactic receptor 1 [K04010]
- C5AR1 (141976403): C5a anaphylatoxin chemotactic receptor 1 [K04010]
- CHRM1 (141990581): muscarinic acetylcholine receptor M1 [K04129]
- CHRM2 (141977990): muscarinic acetylcholine receptor M2 [K04130]
- CHRM3 (141984111): muscarinic acetylcholine receptor M3 [K04131]
- CHRM5 (141989284): muscarinic acetylcholine receptor M5 [K04133]
- ADRA1A (141978106): adrenergic receptor alpha-1A [K04135]
- ADRA1B (141992047): adrenergic receptor alpha-1B [K04136]
- ADRA1D (141986877): adrenergic receptor alpha-1D [K04137]
- ADRA2A (141991731): adrenergic receptor alpha-2A [K04138]
- ADRA2B (141978235): adrenergic receptor alpha-2B [K04139]
- ADRA2C (141986812): adrenergic receptor alpha-2C [K04140]
- 141992702: adrenergic receptor alpha-2C [K04140]
- ADRB1 (141991719): adrenergic receptor beta-1 [K04141]
- ADRB2 (141992035): adrenergic receptor beta-2 [K04142]
- DRD1 (141992011): dopamine receptor D1 [K04144]
- DRD2 (141976001): dopamine receptor D2 [K04145]
- DRD3 (141984367): dopamine receptor D3 [K04146]
- DRD4 (141988793): dopamine receptor D4 [K04147]
- HRH1 (141990678): histamine receptor H1 [K04149]
- 141986872: histamine receptor H2 [K04150]
- HRH2 (141991842): histamine receptor H2 [K04150]
- HRH4 (141981854): histamine receptor H3 [K04151]
- 141996847: histamine receptor H3 [K04151]
- HRH3 (141997253): histamine receptor H3 [K04151]
- HTR1E (141983893): 5-hydroxytryptamine receptor 1 [K04153]
- HTR1B (141984704): 5-hydroxytryptamine receptor 1 [K04153]
- HTR1A (141987353): 5-hydroxytryptamine receptor 1 [K04153]
- HTR1F (141998792): 5-hydroxytryptamine receptor 1 [K04153]
- HTR2A (141982059): 5-hydroxytryptamine receptor 2 [K04157]
- HTR2C (141993289): 5-hydroxytryptamine receptor 2 [K04157]
- HTR2B (141993338): 5-hydroxytryptamine receptor 2 [K04157]
- HTR5A (141981798): 5-hydroxytryptamine receptor 5 [K04161]
- 141995809: 5-hydroxytryptamine receptor 5 [K04161]
- HTR6 (142000761): 5-hydroxytryptamine receptor 6 [K04162]
- 141986019: 5-hydroxytryptamine receptor 7 [K04163]
- HTR7 (141991042): 5-hydroxytryptamine receptor 7 [K04163]
- AGTR1 (141993417): angiotensin II receptor type 1 [K04166]
- AGTR2 (141993674): angiotensin II receptor type 2 [K04167]
- NMBR (141984036): neuromedin B receptor [K04168]
- GRPR (141983195): gastrin-releasing peptide receptor [K04169]
- APLNR (141988669): apelin receptor [K04174]
- 141999240: apelin receptor [K04174]
- CCKAR (141985952): cholecystokinin A receptor [K04194]
- CCKBR (141993826): cholecystokinin B receptor [K04195]
- EDNRA (141986461): endothelin receptor type A [K04197]
- MC2R (141981466): melanocortin 2 receptor [K04200]
- MC3R (141997263): melanocortin 3 receptor [K04201]
- MC4R (141981536): melanocortin 4 receptor [K04202]
- NPY1R (141986523): neuropeptide Y receptor type 1 [K04204]
- 141991570: neuropeptide Y receptor type 4 [K04206]
- NPY5R (141985865): neuropeptide Y receptor type 5 [K04207]
- 141991936: neuropeptide Y receptor type 6 [K04208]
- NTSR1 (141997302): neurotensin receptor 1 [K04211]
- OPRD1 (141974461): delta-type opioid receptor [K04213]
- OPRK1 (141982372): kappa-type opioid receptor [K04214]
- OPRM1 (141984999): mu-type opioid receptor [K04215]
- SSTR2 (141999063): somatostatin receptor 2 [K04218]
- SSTR3 (141985821): somatostatin receptor 3 [K04219]
- SSTR4 (141984254): somatostatin receptor 4 [K04220]
- SSTR5 (141994343): somatostatin receptor 5 [K04221]
- 141978094: tachykinin receptor 1 [K04222]
- AVPR1A (141986808): arginine vasopressin receptor 1A [K04226]
- AVPR1B (141975812): arginine vasopressin receptor 1B [K04227]
- OXTR (141991390): oxytocin receptor [K04229]
- F2RL2 (141987400): coagulation factor II (thrombin) receptor-like 2 [K04235]
- F2RL3 (141978005): coagulation factor II (thrombin) receptor-like 3 [K04236]
- HCRTR2 (141984655): hypocretin (orexin) receptor 2 [K04239]
- FSHR (141984208): follicle stimulating hormone receptor [K04247]
- PTGER1 (141975160): prostaglandin E receptor 1 [K04258]
- PTGER2 (141989783): prostaglandin E receptor 2 [K04259]
- PTGER3 (141992437): prostaglandin E receptor 3 [K04260]
- PTGER4 (141987291): prostaglandin E receptor 4 [K04261]
- PTGFR (141992410): prostaglandin F receptor [K04262]
- PTGIR (141976477): prostacyclin receptor [K04263]
- TBXA2R (141977689): thromboxane A2 receptor [K04264]
- ADORA1 (141975592): adenosine receptor A1 [K04265]
- ADORA2A (141999261): adenosine receptor A2a [K04266]
- ADORA2B (142000531): adenosine receptor A2b [K04267]
- ADORA3 (141975598): adenosine receptor A3 [K04268]
- P2RY2 (141981260): P2Y purinoceptor 2 [K04269]
- 141993695: P2Y purinoceptor 2 [K04269]
- 141989746: P2Y purinoceptor 1 [K04270]
- P2RY1 (141993909): P2Y purinoceptor 1 [K04270]
- P2RY4 (141993582): P2Y purinoceptor 4 [K04271]
- 141993575: P2Y purinoceptor 10 [K04274]
- P2RY10 (141993576): P2Y purinoceptor 10 [K04274]
- 141978812: lysophosphatidic acid receptor 4 [K04275]
- LPAR4 (141993577): lysophosphatidic acid receptor 4 [K04275]
- CNR1 (141984746): cannabinoid receptor 1 [K04277]
- CNR2 (141974752): cannabinoid receptor 2 [K04278]
- PTAFR (141974604): platelet-activating factor receptor [K04279]
- 141994588: gonadotropin-releasing hormone II receptor-like [K04280]
- 141993231: growth hormone secretagogue receptor [K04284]
- GHSR (141993375): growth hormone secretagogue receptor [K04284]
- MTNR1A (141986616): melatonin receptor type 1A [K04285]
- 141992728: melatonin receptor type 1A [K04285]
- GPR50 (141993627): melatonin receptor type 1A [K04285]
- MTNR1B (141981505): melatonin receptor type 1B [K04286]
- S1PR1 (141992884): sphingosine 1-phosphate receptor 1 [K04288]
- LPAR1 (141987768): lysophosphatidic acid receptor 1 [K04289]
- LPAR2 (141975125): lysophosphatidic acid receptor 2 [K04291]
- S1PR2 (141974884): sphingosine 1-phosphate receptor 2 [K04292]
- S1PR4 (141977838): sphingosine 1-phosphate receptor 4 [K04293]
- S1PR5 (141974927): sphingosine 1-phosphate receptor 5 [K04295]
- 141997540: leukotriene B4 receptor 2 [K04297]
- RXFP1 (141986512): relaxin family peptide receptor 1 [K04306]
- CYSLTR1 (141993578): cysteinyl leukotriene receptor 1 [K04322]
- PTGDR (141989617): prostaglandin D2 receptor [K04332]
- CRHR1 (141978551): corticotropin releasing hormone receptor 1 [K04578]
- CRHR2 (141983341): corticotropin releasing hormone receptor 2 [K04579]
- GIPR (141976270): gastric inhibitory polypeptide receptor [K04580]
- GLP2R (141998153): glucagon-like peptide 2 receptor [K04582]
- 141994449: glucagon receptor [K04583]
- GCGR (141999025): glucagon receptor [K04583]
- GHRHR (141981809): growth hormone releasing hormone receptor [K04584]
- 141978495: parathyroid hormone receptor 1 [K04585]
- PTH1R (141983372): parathyroid hormone receptor 1 [K04585]
- PTH2R (141996171): parathyroid hormone receptor 2 [K04586]
- ADCYAP1R1 (141983345): pituitary adenylate cyclase-activating polypeptide type I receptor [K04587]
- SCTR (141995547): secretin receptor [K04588]
- 141983347: vasoactive intestinal polypeptide receptor-like [K04589]
- GRM5 (141989557): metabotropic glutamate receptor 5 [K04604]
- GRM2 (141990741): metabotropic glutamate receptor 2 [K04605]
- GRM3 (141980877): metabotropic glutamate receptor 3 [K04606]
- GRM4 (141975483): metabotropic glutamate receptor 4 [K04607]
- 141976633: metabotropic glutamate receptor 6 [K04608]
- GRM7 (141990408): metabotropic glutamate receptor 7 [K04609]
- GRM8 (141980771): metabotropic glutamate receptor 8 [K04610]
- GABBR2 (141982765): gamma-aminobutyric acid type B receptor [K04615]
- GABBR1 (141998691): gamma-aminobutyric acid type B receptor [K04615]
- GPR156 (142000377): gamma-aminobutyric acid type B receptor-like [K04617]
- CHRNA1 (141995599): nicotinic acetylcholine receptor alpha-1 [K04803]
- CHRNA2 (141984360): nicotinic acetylcholine receptor alpha-2 [K04804]
- CHRNA3 (141995160): nicotinic acetylcholine receptor alpha-3 [K04805]
- CHRNA4 (141997245): nicotinic acetylcholine receptor alpha-4 [K04806]
- CHRNA5 (141994508): nicotinic acetylcholine receptor alpha-5 [K04807]
- CHRNA6 (141987108): nicotinic acetylcholine receptor alpha-6 [K04808]
- CHRNA9 (141985935): nicotinic acetylcholine receptor alpha-9 [K04810]
- CHRNA10 (141980909): nicotinic acetylcholine receptor alpha-10 [K04811]
- CHRNB1 (141978949): nicotinic acetylcholine receptor beta-1 [K04812]
- CHRNB2 (141977323): nicotinic acetylcholine receptor beta-2 [K04813]
- CHRNB3 (141987839): nicotinic acetylcholine receptor beta-3 [K04814]
- CHRNB4 (141994507): nicotinic acetylcholine receptor beta-4 [K04815]
- CHRND (141993348): nicotinic acetylcholine receptor delta [K04816]
- CHRNE (141979010): nicotinic acetylcholine receptor epsilon [K04817]
- CHRNG (141993349): nicotinic acetylcholine receptor gamma [K04818]
- MCHR2 (141983927): melanin-concentrating hormone receptor 2 [K05054]
- LEPR (141992457): leptin receptor [K05062]
- GHR (141987300): growth hormone receptor [K05080]
- PRLR (141987267): prolactin receptor [K05081]
- GABRA2 (141986686): gamma-aminobutyric acid receptor subunit alpha [K05175]
- GABRA1 (141992058): gamma-aminobutyric acid receptor subunit alpha [K05175]
- GABRA6 (141992777): gamma-aminobutyric acid receptor subunit alpha [K05175]
- GABRA3 (141994196): gamma-aminobutyric acid receptor subunit alpha [K05175]
- GABRA5 (141994940): gamma-aminobutyric acid receptor subunit alpha [K05175]
- GABRB1 (141986684): gamma-aminobutyric acid receptor subunit beta [K05181]
- GABRB2 (141992057): gamma-aminobutyric acid receptor subunit beta [K05181]
- GABRB3 (141994933): gamma-aminobutyric acid receptor subunit beta [K05181]
- GABRD (142000850): gamma-aminobutyric acid receptor subunit delta [K05184]
- GABRE (141994197): gamma-aminobutyric acid receptor subunit epsilon [K05185]
- GABRG1 (141986688): gamma-aminobutyric acid receptor subunit gamma [K05186]
- GABRG2 (141992059): gamma-aminobutyric acid receptor subunit gamma [K05186]
- GABRG3 (141994963): gamma-aminobutyric acid receptor subunit gamma [K05186]
- 141991673: gamma-aminobutyric acid receptor subunit pi [K05189]
- GABRP (141992785): gamma-aminobutyric acid receptor subunit pi [K05189]
- 141983901: gamma-aminobutyric acid receptor subunit rho [K05190]
- GABRR3 (141983979): gamma-aminobutyric acid receptor subunit rho [K05190]
- GABRR1 (141984753): gamma-aminobutyric acid receptor subunit rho [K05190]
- GABRQ (141994195): gamma-aminobutyric acid receptor subunit theta [K05192]
- GLRA1 (141991873): glycine receptor alpha-1 [K05193]
- GLRA2 (141995767): glycine receptor alpha-2 [K05194]
- GLRA3 (141986573): glycine receptor alpha-3 [K05195]
- GRIA1 (141991869): glutamate receptor 1 [K05197]
- GRIA2 (141986510): glutamate receptor 2 [K05198]
- GRIA3 (141993166): glutamate receptor 3 [K05199]
- GRIA4 (141990283): glutamate receptor 4 [K05200]
- GRIK1 (141998221): glutamate receptor, ionotropic kainate 1 [K05201]
- GRIK2 (141984785): glutamate receptor, ionotropic kainate 2 [K05202]
- GRIK3 (141974663): glutamate receptor, ionotropic kainate 3 [K05203]
- GRIK4 (141976061): glutamate receptor, ionotropic kainate 4 [K05204]
- GRIK5 (141977242): glutamate receptor, ionotropic kainate 5 [K05205]
- GRID2 (141986270): glutamate receptor delta-2 subunit [K05207]
- GRIN1 (141999808): glutamate receptor ionotropic, NMDA 1 [K05208]
- GRIN2A (141994934): glutamate receptor ionotropic, NMDA 2A [K05209]
- GRIN2C (141998301): glutamate receptor ionotropic, NMDA 2C [K05211]
- GRIN2D (141976281): glutamate receptor ionotropic, NMDA 2D [K05212]
- GRIN3A (141987794): glutamate receptor ionotropic, NMDA 3A [K05213]
- GRIN3B (141977899): glutamate receptor ionotropic, NMDA 3B [K05214]
- 141999287: P2X purinoceptor 2 [K05216]
- P2RX3 (141988668): P2X purinoceptor 3 [K05217]
- P2RX4 (141999430): P2X purinoceptor 4 [K05218]
- P2RX5 (142000408): P2X purinoceptor 5 [K05219]
- P2RX7 (141999428): P2X purinoceptor 7 [K05220]
- TRPV1 (142000365): transient receptor potential cation channel subfamily V member 1 [K05222]
- NMB (141995106): neuromedin B [K05223]
- GRP (141988072): gastrin-releasing peptide [K05224]
- APLN (141993519): apelin [K05225]
- CCK (141981643): cholecystokinin [K05226]
- POMC (141983735): proopiomelanocortin [K05228]
- NPY (141983069): neuropeptide Y [K05232]
- SST (141993329): somatostatin [K05237]
- TAC1 (141983127): tachykinin 1 [K05239]
- 141986017: arginine vasopressin [K05242]
- 141986016: oxytocin-neurophysin 1 [K05243]
- 141976715: galanin [K05244]
- GAL (141989955): galanin [K05244]
- UTS2 (141974361): urotensin 2 [K05248]
- NMU (141985912): neuromedin U [K05249]
- TSHB (141975568): thyrotropin subunit beta [K05251]
- GNRH1 (141978163): gonadotropin-releasing hormone [K05252]
- 141986012: gonadotropin-releasing hormone [K05252]
- TRH (141990431): thyrotropin-releasing hormone [K05253]
- CRH (141981388): corticotropin-releasing hormone [K05256]
- 141997423: corticotropin-releasing hormone [K05256]
- GCG (141995580): glucagon [K05259]
- ADCYAP1 (141982456): pituitary adenylate cyclase-activating polypeptide [K05262]
- VIP (141984050): vasoactive intestinal peptide [K05264]
- MLN (141975705): motilin [K05265]
- MLNR (141982012): motilin receptor [K05266]
- NPB (141998372): preproneuropeptide B [K05267]
- NPBWR1 (141982373): neuropeptides B/W receptor 1 [K05268]
- PRLH (141995652): prolactin-releasing peptide [K05269]
- LEP (141987727): leptin [K05424]
- 141978472: growth hormone [K05438]
- PRL (141981489): prolactin [K05439]
- NR3C1 (141991998): glucocorticoid receptor [K05771]
- 141978255: dopamine receptor D5 [K05840]
- DRD5 (141985976): dopamine receptor D5 [K05840]
- THRB (141983009): thyroid hormone receptor beta [K08362]
- 141975014: KISS1 receptor [K08374]
- KISS1R (141977902): KISS1 receptor [K08374]
- P2RY13 (141993917): P2Y purinoceptor 13 [K08388]
- 141977973: relaxin family peptide receptor 3 [K08397]
- RXFP3 (141988079): relaxin family peptide receptor 3 [K08397]
- CGA (141983894): glycoprotein hormones alpha chain [K08522]
- AGT (141984090): angiotensinogen [K09821]
- PDYN (141997821): proenkephalin B (prodynorphin) [K15840]
- EDN1 (141981507): endothelin-1 [K16366]
- PGRMC2 (141986403): membrane-associated progesterone receptor component [K17278]
- PGRMC1 (141993185): membrane-associated progesterone receptor component [K17278]
- RLN3 (141975355): relaxin 3 [K22000]
- 141988253: relaxin 3 [K22000]
- KISS1 (141975747): metastasis-suppressor KiSS-1 [K23140]
- UCN (141983971): LOW QUALITY PROTEIN: urocortin [K23142]
- APELA (141986530): apelin receptor early endogenous ligand [K25355]
- LYPD6 (141995571): Ly-6/uPAR domain-containing protein 6 [K25367]
- GPHA2 (141991465): glycoprotein hormone alpha-2 [K25483]
- GPHB5 (141990210): glycoprotein hormone beta-5 [K25484]
- NMS (141982858): neuromedin S [K25690]
- NPS (141991683): neuropeptide S [K25691]
- NPVF (141981699): pro-FMRFamide-related neuropeptide VF [K25692]
- SPX (141976532): spexin [K25694]
